Pyridoxal 5'-phosphate salvage in Flavobacterium sinopsychrotolerans

Class: Cofactor metabolism. Proteins placed by automatic annotation (unreviewed entries).

Sub-pathway: pyridoxal 5'-phosphate from pyridoxine 5'-phosphate
Step 1 of 1: pyridoxal 5'-phosphate synthase (EC 1.4.3.5). Genes: pdxH (SAMN04487942_1524, A0A1H8L582)
  pyridoxine 5'-phosphate + O2 = pyridoxal 5'-phosphate + H2O2 [RHEA:15149]
  pyridoxamine 5'-phosphate + O2 + H2O = pyridoxal 5'-phosphate + H2O2 + NH4(+) [RHEA:15817]
